Arginine and proline metabolism in Homo sapiens (part 2 of 2)
Subsystem of ecHumanGEM (ecModels, model), a genome-scale metabolic model of Homo sapiens. It holds 320 reactions and 59 genes.

167. (No2) (HMR_4777No2)
   3.5613e-05 prot_P13674 [cytosol] + pmet_HMR_4777 [mitochondria] -> CO2 [mitochondria] + succinate [mitochondria] + trans-4-hydroxy-L-proline [mitochondria]
   Genes: P4HA1

168. (No3) (HMR_4777No3)
   3.5613e-05 prot_Q7Z4N8 [cytosol] + pmet_HMR_4777 [mitochondria] -> CO2 [mitochondria] + succinate [mitochondria] + trans-4-hydroxy-L-proline [mitochondria]
   Genes: P4HA3

169. (reversible) (No1) (HMR_3809_REVNo1)
   carbamoyl-phosphate [mitochondria] + ornithine [mitochondria] + 1.4854e-06 prot_P00480 [cytosol] -> citrulline [mitochondria] + H+ [mitochondria] + Pi [mitochondria]
   Genes: OTC

170. (No1) (HMR_3809No1)
   citrulline [mitochondria] + H+ [mitochondria] + Pi [mitochondria] + 1.4854e-06 prot_P00480 [cytosol] -> carbamoyl-phosphate [mitochondria] + ornithine [mitochondria]
   Genes: OTC

171. (reversible) (No1) (HMR_3820_REVNo1)
   L-glutamate 5-semialdehyde [mitochondria] + 1.1871e-06 prot_P30038 [cytosol] -> 1-pyrroline-5-carboxylate [mitochondria] + H+ [mitochondria] + H2O [mitochondria]
   Genes: ALDH4A1

172. (No1) (HMR_3820No1)
   1-pyrroline-5-carboxylate [mitochondria] + H+ [mitochondria] + H2O [mitochondria] + 1.1871e-06 prot_P30038 [cytosol] -> L-glutamate 5-semialdehyde [mitochondria]
   Genes: ALDH4A1

173. (arm) (arm_HMR_3837)
   1-pyrroline-5-carboxylate + 2 H+ + NADH -> pmet_HMR_3837  (mitochondria)
   Genes: PYCR3 or PYCR2 or PYCR1 or LEFTY1

174. (No1) (HMR_3837No1)
   1.2742e-06 prot_Q53H96 [cytosol] + pmet_HMR_3837 [mitochondria] -> NAD+ [mitochondria] + proline [mitochondria]
   Genes: PYCR3

175. (arm) (arm_HMR_8611)
   FAD + proline -> pmet_HMR_8611  (mitochondria)
   Genes: PRODH or PRODH2

176. (No1) (HMR_8611No1)
   3.4125e-06 prot_O43272 [cytosol] + pmet_HMR_8611 [mitochondria] -> 1-pyrroline-5-carboxylate [mitochondria] + FADH2 [mitochondria] + H+ [mitochondria]
   Genes: PRODH

177. (arm) (arm_HMR_3838)
   1-pyrroline-5-carboxylate + H+ + ubiquinol -> pmet_HMR_3838  (mitochondria)
   Genes: PRODH or PRODH2

178. (No1) (HMR_3838No1)
   pmet_HMR_3838 [mitochondria] + 3.4125e-06 prot_O43272 [cytosol] -> proline [mitochondria] + ubiquinone [mitochondria]
   Genes: PRODH

179. (reversible) (arm) (arm_HMR_3838_REV)
   proline + ubiquinone -> pmet_HMR_3838_REV  (mitochondria)
   Genes: PRODH or PRODH2

180. (reversible) (No1) (HMR_3838_REVNo1)
   3.4125e-06 prot_O43272 [cytosol] + pmet_HMR_3838_REV [mitochondria] -> 1-pyrroline-5-carboxylate [mitochondria] + H+ [mitochondria] + ubiquinol [mitochondria]
   Genes: PRODH

181. (arm) (arm_HMR_8609)
   1-pyrroline-5-carboxylate + 2 H+ + NADPH -> pmet_HMR_8609  (mitochondria)
   Genes: PYCR3 or PYCR2 or PYCR1 or LEFTY1

182. (No1) (HMR_8609No1)
   3.7538e-06 prot_Q53H96 [cytosol] + pmet_HMR_8609 [mitochondria] -> NADP+ [mitochondria] + proline [mitochondria]
   Genes: PYCR3

183. (No2) (HMR_8609No2)
   3.7538e-06 prot_Q96C36 [cytosol] + pmet_HMR_8609 [mitochondria] -> NADP+ [mitochondria] + proline [mitochondria]
   Genes: PYCR2

184. (No3) (HMR_8609No3)
   3.7538e-06 prot_P32322 [cytosol] + pmet_HMR_8609 [mitochondria] -> NADP+ [mitochondria] + proline [mitochondria]
   Genes: PYCR1

185. (No4) (HMR_8609No4)
   3.7538e-06 prot_O75610 [cytosol] + pmet_HMR_8609 [mitochondria] -> NADP+ [mitochondria] + proline [mitochondria]
   Genes: LEFTY1

186. (reversible) (No2) (HMR_3838_REVNo2)
   3.4125e-06 prot_Q9UF12 [cytosol] + pmet_HMR_3838_REV [mitochondria] -> 1-pyrroline-5-carboxylate [mitochondria] + H+ [mitochondria] + ubiquinol [mitochondria]
   Genes: PRODH2

187. (No2) (HMR_3838No2)
   pmet_HMR_3838 [mitochondria] + 3.4125e-06 prot_Q9UF12 [cytosol] -> proline [mitochondria] + ubiquinone [mitochondria]
   Genes: PRODH2

188. (No2) (HMR_8611No2)
   3.4125e-06 prot_Q9UF12 [cytosol] + pmet_HMR_8611 [mitochondria] -> 1-pyrroline-5-carboxylate [mitochondria] + FADH2 [mitochondria] + H+ [mitochondria]
   Genes: PRODH2

189. (No2) (HMR_3837No2)
   1.2742e-06 prot_Q96C36 [cytosol] + pmet_HMR_3837 [mitochondria] -> NAD+ [mitochondria] + proline [mitochondria]
   Genes: PYCR2

190. (No3) (HMR_3837No3)
   1.2742e-06 prot_P32322 [cytosol] + pmet_HMR_3837 [mitochondria] -> NAD+ [mitochondria] + proline [mitochondria]
   Genes: PYCR1

191. (No4) (HMR_3837No4)
   1.2742e-06 prot_O75610 [cytosol] + pmet_HMR_3837 [mitochondria] -> NAD+ [mitochondria] + proline [mitochondria]
   Genes: LEFTY1

192. (No2) (HMR_8426No2)
   2.4539e-07 prot_P05089 [cytosol] + pmet_HMR_8426 [mitochondria] -> ornithine [mitochondria] + urea [mitochondria]
   Genes: ARG1

193. (No1) (HMR_8432No1)
   FAD [mitochondria] + sarcosine [mitochondria] + THF [mitochondria] + 0.0042735 prot_Q9UL12 [cytosol] -> 5,10-methylene-THF [mitochondria] + FADH2 [mitochondria] + glycine [mitochondria]
   Genes: SARDH

194. (No1) (HMR_8608No1)
   D-proline + O2 + 2.7233e-05 prot_P14920 -> 1-pyrroline-2-carboxylate + H+ + H2O2  (cytosol)
   Genes: DAO

195. D-Proline Oxidase, Perixosomal (No1) (DPROOpNo1)
   O2 [peroxisome] + D-proline [peroxisome] + 2.7233e-05 prot_P14920 [cytosol] -> H+ [peroxisome] + H2O2 [peroxisome] + 1-pyrroline-2-carboxylate [peroxisome]
   Genes: DAO

196. N4-Acetylaminobutanal:NAD+ Oxidoreductase, Mitochondrial (arm) (arm_NABTNOm)
   H2O + NAD+ + N4-acetylaminobutanal -> pmet_NABTNOm  (mitochondria)
   Genes: ALDH2 or ALDH1B1 or ALDH4A1

197. N4-Acetylaminobutanal:NAD+ Oxidoreductase, Mitochondrial (No1) (NABTNOmNo1)
   7.9365e-05 prot_P05091 [cytosol] + pmet_NABTNOm [mitochondria] -> 2 H+ [mitochondria] + NADH [mitochondria] + 4-acetamidobutanoate [mitochondria]
   Genes: ALDH2

198. N4-Acetylaminobutanal:NAD+ Oxidoreductase, Mitochondrial (No2) (NABTNOmNo2)
   7.9365e-05 prot_P30837 [cytosol] + pmet_NABTNOm [mitochondria] -> 2 H+ [mitochondria] + NADH [mitochondria] + 4-acetamidobutanoate [mitochondria]
   Genes: ALDH1B1

199. N4-Acetylaminobutanal:NAD+ Oxidoreductase, Mitochondrial (No3) (NABTNOmNo3)
   1.3959e-06 prot_P30038 [cytosol] + pmet_NABTNOm [mitochondria] -> 2 H+ [mitochondria] + NADH [mitochondria] + 4-acetamidobutanoate [mitochondria]
   Genes: ALDH4A1

200. L-Proline, 2-Oxoglutarate:Oxygen Oxidoreductase (4-Hydroxylating), Endoplasmatic Reticulum (arm) (arm_PROAKGOX1r)
   O2 + AKG + proline -> pmet_PROAKGOX1r  (endoplasmic reticulum)
   Genes: (P4HA1 and P4HB) or (P4HA2 and P4HB)

201. L-Proline, 2-Oxoglutarate:Oxygen Oxidoreductase (4-Hydroxylating), Endoplasmatic Reticulum (No1) (PROAKGOX1rNo1)
   3.5613e-05 prot_P13674 [cytosol] + 3.5613e-05 prot_P07237 [cytosol] + pmet_PROAKGOX1r [endoplasmic reticulum] -> CO2 [endoplasmic reticulum] + succinate [endoplasmic reticulum] + trans-4-hydroxy-L-proline [endoplasmic reticulum]
   Genes: P4HA1 and P4HB

202. L-Proline, 2-Oxoglutarate:Oxygen Oxidoreductase (4-Hydroxylating), Endoplasmatic Reticulum (No2) (PROAKGOX1rNo2)
   3.5613e-05 prot_O15460 [cytosol] + 3.5613e-05 prot_P07237 [cytosol] + pmet_PROAKGOX1r [endoplasmic reticulum] -> CO2 [endoplasmic reticulum] + succinate [endoplasmic reticulum] + trans-4-hydroxy-L-proline [endoplasmic reticulum]
   Genes: P4HA2 and P4HB

203. L-Erythro-4-Hydroxyglutamate:2-Oxoglutarate Aminotransferase (No1) (EHGLATNo1)
   AKG + L-erythro-4-hydroxyglutamate + 8.6266e-07 prot_P17174 -> glutamate + 4-hydroxy-2-oxoglutarate  (cytosol)
   Genes: GOT1

204. HMR_3832, EC 3.5.3.6
   arginine + H2O -> citrulline + H+ + NH3  (cytosol)

205. HMR_6955, EC 2.6.1.82
   1-pyrroline + H2O -> 4-aminobutanal  (mitochondria)

206. (reversible) (HMR_6955_REV), EC 2.6.1.82
   4-aminobutanal -> 1-pyrroline + H2O  (mitochondria)

207. (arm) (arm_HMR_4605)
   4-aminobutanal + H2O + NADP+ -> pmet_HMR_4605  (mitochondria)
   Genes: ALDH3A2 or ALDH2 or ALDH1B1 or ALDH9A1 or ALDH7A1

208. (No1) (HMR_4605No1)
   4.1152e-06 prot_P51648 [cytosol] + pmet_HMR_4605 [mitochondria] -> 4-aminobutyrate [mitochondria] + 2 H+ [mitochondria] + NADPH [mitochondria]
   Genes: ALDH3A2

209. (No2) (HMR_4605No2)
   4.1152e-06 prot_P05091 [cytosol] + pmet_HMR_4605 [mitochondria] -> 4-aminobutyrate [mitochondria] + 2 H+ [mitochondria] + NADPH [mitochondria]
   Genes: ALDH2

210. (No3) (HMR_4605No3)
   4.1152e-06 prot_P30837 [cytosol] + pmet_HMR_4605 [mitochondria] -> 4-aminobutyrate [mitochondria] + 2 H+ [mitochondria] + NADPH [mitochondria]
   Genes: ALDH1B1

211. (No4) (HMR_4605No4)
   4.1152e-06 prot_P49189 [cytosol] + pmet_HMR_4605 [mitochondria] -> 4-aminobutyrate [mitochondria] + 2 H+ [mitochondria] + NADPH [mitochondria]
   Genes: ALDH9A1

212. (No5) (HMR_4605No5)
   4.1152e-06 prot_P49419 [cytosol] + pmet_HMR_4605 [mitochondria] -> 4-aminobutyrate [mitochondria] + 2 H+ [mitochondria] + NADPH [mitochondria]
   Genes: ALDH7A1

213. HMR_6957
   CoA + H+ + N1,N12-diacetylspermine -> acetyl-CoA + N1-acetylspermine  (peroxisome)

214. (reversible) (HMR_6957_REV)
   acetyl-CoA + N1-acetylspermine -> CoA + H+ + N1,N12-diacetylspermine  (peroxisome)

215. (arm) (arm_HMR_6964)
   H2O + N1,N12-diacetylspermine + O2 -> pmet_HMR_6964  (peroxisome)
   Genes: SMOX or PAOX

216. (No1) (HMR_6964No1)
   3.6792e-05 prot_Q9NWM0 [cytosol] + pmet_HMR_6964 [peroxisome] -> acetamidopropanal [peroxisome] + H2O2 [peroxisome] + N1-acetylspermidine [peroxisome]
   Genes: SMOX

217. (arm) (arm_HMR_6939)
   CoA + H+ + N1-acetylspermidine -> pmet_HMR_6939  (peroxisome)
   Genes: SAT1 or SAT2

218. (No1) (HMR_6939No1)
   3.1928e-05 prot_P21673 [cytosol] + pmet_HMR_6939 [peroxisome] -> acetyl-CoA [peroxisome] + spermidine [peroxisome]
   Genes: SAT1

219. (reversible) (arm) (arm_HMR_6930_REV)
   acetyl-CoA + spermine -> pmet_HMR_6930_REV  (peroxisome)
   Genes: SAT1 or SAT2

220. (reversible) (No1) (HMR_6930_REVNo1)
   5.5556e-05 prot_P21673 [cytosol] + pmet_HMR_6930_REV [peroxisome] -> CoA [peroxisome] + H+ [peroxisome] + N1-acetylspermine [peroxisome]
   Genes: SAT1

221. (arm) (arm_HMR_6930)
   CoA + H+ + N1-acetylspermine -> pmet_HMR_6930  (peroxisome)
   Genes: SAT1 or SAT2

222. (No1) (HMR_6930No1)
   3.1928e-05 prot_P21673 [cytosol] + pmet_HMR_6930 [peroxisome] -> acetyl-CoA [peroxisome] + spermine [peroxisome]
   Genes: SAT1

223. (reversible) (arm) (arm_HMR_6939_REV)
   acetyl-CoA + spermidine -> pmet_HMR_6939_REV  (peroxisome)
   Genes: SAT1 or SAT2

224. (reversible) (No1) (HMR_6939_REVNo1)
   3.1928e-05 prot_P21673 [cytosol] + pmet_HMR_6939_REV [peroxisome] -> CoA [peroxisome] + H+ [peroxisome] + N1-acetylspermidine [peroxisome]
   Genes: SAT1

225. (arm) (arm_HMR_6962)
   H2O + N1-acetylspermidine + O2 -> pmet_HMR_6962  (peroxisome)
   Genes: SMOX or PAOX

226. (No1) (HMR_6962No1)
   3.6792e-05 prot_Q9NWM0 [cytosol] + pmet_HMR_6962 [peroxisome] -> acetamidopropanal [peroxisome] + H2O2 [peroxisome] + putrescine [peroxisome]
   Genes: SMOX

227. (No2) (HMR_6962No2)
   1.8519e-05 prot_Q6QHF9 [cytosol] + pmet_HMR_6962 [peroxisome] -> acetamidopropanal [peroxisome] + H2O2 [peroxisome] + putrescine [peroxisome]
   Genes: PAOX

228. (reversible) (No2) (HMR_6939_REVNo2)
   3.1928e-05 prot_Q96F10 [cytosol] + pmet_HMR_6939_REV [peroxisome] -> CoA [peroxisome] + H+ [peroxisome] + N1-acetylspermidine [peroxisome]
   Genes: SAT2

229. (arm) (arm_HMR_6933)
   H2O + O2 + spermine -> pmet_HMR_6933  (peroxisome)
   Genes: AOC1 or AOC3 or AOC2

230. (No1) (HMR_6933No1)
   6.9444e-05 prot_P19801 [cytosol] + pmet_HMR_6933 [peroxisome] -> H+ [peroxisome] + H2O2 [peroxisome] + NH3 [peroxisome] + spermine monoaldehyde [peroxisome]
   Genes: AOC1

231. (arm) (arm_HMR_6936)
   H2O + O2 + spermine monoaldehyde -> pmet_HMR_6936  (peroxisome)
   Genes: AOC1 or AOC3 or AOC2

232. (No1) (HMR_6936No1)
   6.9444e-05 prot_P19801 [cytosol] + pmet_HMR_6936 [peroxisome] -> H+ [peroxisome] + H2O2 [peroxisome] + NH3 [peroxisome] + spermine dialdehyde [peroxisome]
   Genes: AOC1

233. (No2) (HMR_6936No2)
   3.7538e-05 prot_Q16853 [cytosol] + pmet_HMR_6936 [peroxisome] -> H+ [peroxisome] + H2O2 [peroxisome] + NH3 [peroxisome] + spermine dialdehyde [peroxisome]
   Genes: AOC3

234. (No3) (HMR_6936No3)
   3.7538e-05 prot_O75106 [cytosol] + pmet_HMR_6936 [peroxisome] -> H+ [peroxisome] + H2O2 [peroxisome] + NH3 [peroxisome] + spermine dialdehyde [peroxisome]
   Genes: AOC2

235. (No2) (HMR_6933No2)
   3.7538e-05 prot_Q16853 [cytosol] + pmet_HMR_6933 [peroxisome] -> H+ [peroxisome] + H2O2 [peroxisome] + NH3 [peroxisome] + spermine monoaldehyde [peroxisome]
   Genes: AOC3

236. (No3) (HMR_6933No3)
   3.7538e-05 prot_O75106 [cytosol] + pmet_HMR_6933 [peroxisome] -> H+ [peroxisome] + H2O2 [peroxisome] + NH3 [peroxisome] + spermine monoaldehyde [peroxisome]
   Genes: AOC2

237. (No2) (HMR_6930No2)
   3.1928e-05 prot_Q96F10 [cytosol] + pmet_HMR_6930 [peroxisome] -> acetyl-CoA [peroxisome] + spermine [peroxisome]
   Genes: SAT2

238. (arm) (arm_HMR_6959)
   H2O + N1-acetylspermine + O2 -> pmet_HMR_6959  (peroxisome)
   Genes: SMOX or PAOX

239. (No1) (HMR_6959No1)
   0.00099206 prot_Q9NWM0 [cytosol] + pmet_HMR_6959 [peroxisome] -> acetamidopropanal [peroxisome] + H2O2 [peroxisome] + spermidine [peroxisome]
   Genes: SMOX

240. (arm) (arm_HMR_6943)
   H2O + O2 + spermidine -> pmet_HMR_6943  (peroxisome)
   Genes: AOC1 or AOC3 or AOC2

241. (No1) (HMR_6943No1)
   2.4757e-08 prot_P19801 [cytosol] + pmet_HMR_6943 [peroxisome] -> H+ [peroxisome] + H2O2 [peroxisome] + NH3 [peroxisome] + spermidine monoaldehyde 1 [peroxisome]
   Genes: AOC1

242. (arm) (arm_HMR_6949)
   H2O + O2 + spermidine monoaldehyde 1 -> pmet_HMR_6949  (peroxisome)
   Genes: AOC1 or AOC3 or AOC2

243. (No1) (HMR_6949No1)
   6.9444e-05 prot_P19801 [cytosol] + pmet_HMR_6949 [peroxisome] -> H+ [peroxisome] + H2O2 [peroxisome] + NH3 [peroxisome] + spermidine dialdehyde [peroxisome]
   Genes: AOC1

244. (No2) (HMR_6949No2)
   3.7538e-05 prot_Q16853 [cytosol] + pmet_HMR_6949 [peroxisome] -> H+ [peroxisome] + H2O2 [peroxisome] + NH3 [peroxisome] + spermidine dialdehyde [peroxisome]
   Genes: AOC3

245. (No3) (HMR_6949No3)
   3.7538e-05 prot_O75106 [cytosol] + pmet_HMR_6949 [peroxisome] -> H+ [peroxisome] + H2O2 [peroxisome] + NH3 [peroxisome] + spermidine dialdehyde [peroxisome]
   Genes: AOC2

246. (No2) (HMR_6943No2)
   3.7538e-05 prot_Q16853 [cytosol] + pmet_HMR_6943 [peroxisome] -> H+ [peroxisome] + H2O2 [peroxisome] + NH3 [peroxisome] + spermidine monoaldehyde 1 [peroxisome]
   Genes: AOC3

247. (No3) (HMR_6943No3)
   3.7538e-05 prot_O75106 [cytosol] + pmet_HMR_6943 [peroxisome] -> H+ [peroxisome] + H2O2 [peroxisome] + NH3 [peroxisome] + spermidine monoaldehyde 1 [peroxisome]
   Genes: AOC2

248. (arm) (arm_HMR_6946)
   H2O + O2 + spermidine -> pmet_HMR_6946  (peroxisome)
   Genes: AOC1 or AOC3 or AOC2

249. (No1) (HMR_6946No1)
   2.4757e-08 prot_P19801 [cytosol] + pmet_HMR_6946 [peroxisome] -> H+ [peroxisome] + H2O2 [peroxisome] + NH3 [peroxisome] + spermidine monoaldehyde 2 [peroxisome]
   Genes: AOC1

250. (arm) (arm_HMR_6952)
   H2O + O2 + spermidine monoaldehyde 2 -> pmet_HMR_6952  (peroxisome)
   Genes: AOC1 or AOC3 or AOC2

251. (No1) (HMR_6952No1)
   6.9444e-05 prot_P19801 [cytosol] + pmet_HMR_6952 [peroxisome] -> H+ [peroxisome] + H2O2 [peroxisome] + NH3 [peroxisome] + spermidine dialdehyde [peroxisome]
   Genes: AOC1

252. (No2) (HMR_6952No2)
   3.7538e-05 prot_Q16853 [cytosol] + pmet_HMR_6952 [peroxisome] -> H+ [peroxisome] + H2O2 [peroxisome] + NH3 [peroxisome] + spermidine dialdehyde [peroxisome]
   Genes: AOC3

253. (No3) (HMR_6952No3)
   3.7538e-05 prot_O75106 [cytosol] + pmet_HMR_6952 [peroxisome] -> H+ [peroxisome] + H2O2 [peroxisome] + NH3 [peroxisome] + spermidine dialdehyde [peroxisome]
   Genes: AOC2

254. (No2) (HMR_6946No2)
   3.7538e-05 prot_Q16853 [cytosol] + pmet_HMR_6946 [peroxisome] -> H+ [peroxisome] + H2O2 [peroxisome] + NH3 [peroxisome] + spermidine monoaldehyde 2 [peroxisome]
   Genes: AOC3

255. (No3) (HMR_6946No3)
   3.7538e-05 prot_O75106 [cytosol] + pmet_HMR_6946 [peroxisome] -> H+ [peroxisome] + H2O2 [peroxisome] + NH3 [peroxisome] + spermidine monoaldehyde 2 [peroxisome]
   Genes: AOC2

256. (No2) (HMR_6959No2)
   8.7627e-06 prot_Q6QHF9 [cytosol] + pmet_HMR_6959 [peroxisome] -> acetamidopropanal [peroxisome] + H2O2 [peroxisome] + spermidine [peroxisome]
   Genes: PAOX

257. (reversible) (No2) (HMR_6930_REVNo2)
   5.5556e-05 prot_Q96F10 [cytosol] + pmet_HMR_6930_REV [peroxisome] -> CoA [peroxisome] + H+ [peroxisome] + N1-acetylspermine [peroxisome]
   Genes: SAT2

258. (No2) (HMR_6939No2)
   3.1928e-05 prot_Q96F10 [cytosol] + pmet_HMR_6939 [peroxisome] -> acetyl-CoA [peroxisome] + spermidine [peroxisome]
   Genes: SAT2

259. (No2) (HMR_6964No2)
   8.7627e-06 prot_Q6QHF9 [cytosol] + pmet_HMR_6964 [peroxisome] -> acetamidopropanal [peroxisome] + H2O2 [peroxisome] + N1-acetylspermidine [peroxisome]
   Genes: PAOX

260. (arm) (arm_HMR_3816)
   arginine + H2O -> pmet_HMR_3816  (cytosol)
   Genes: ARG2 or ARG1

261. (No1) (HMR_3816No1)
   pmet_HMR_3816 + 2.4539e-07 prot_P78540 -> ornithine + urea  (cytosol)
   Genes: ARG2

262. (No1) (HMR_4212No1)
   H+ + ornithine + 2.0576e-06 prot_P11926 -> CO2 + putrescine  (cytosol)
   Genes: ODC1

263. (reversible) (No1) (HMR_8425_REVNo1)
   acetate + ornithine + 1.5694e-06 prot_Q03154 -> H2O + N-acetylornithine  (cytosol)
   Genes: ACY1

264. (No1) (HMR_8425No1)
   H2O + N-acetylornithine + 1.5694e-06 prot_Q03154 -> acetate + ornithine  (cytosol)
   Genes: ACY1

265. (No2) (HMR_3816No2)
   pmet_HMR_3816 + 2.4539e-07 prot_P05089 -> ornithine + urea  (cytosol)
   Genes: ARG1

266. (No1) (HMR_3819No1)
   1-pyrroline-5-carboxylate + H+ + H2O + 1.1871e-06 prot_P30038 -> L-glutamate 5-semialdehyde  (cytosol)
   Genes: ALDH4A1

267. (reversible) (No1) (HMR_3819_REVNo1)
   L-glutamate 5-semialdehyde + 1.1871e-06 prot_P30038 -> 1-pyrroline-5-carboxylate + H+ + H2O  (cytosol)
   Genes: ALDH4A1

268. (arm) (arm_HMR_3833)
   1-pyrroline-5-carboxylate + 2 H+ + NADPH -> pmet_HMR_3833  (cytosol)
   Genes: PYCR3 or PYCR2 or PYCR1 or LEFTY1

269. (No1) (HMR_3833No1)
   pmet_HMR_3833 + 3.7538e-06 prot_Q53H96 -> NADP+ + proline  (cytosol)
   Genes: PYCR3

270. (arm) (arm_HMR_4776)
   AKG + O2 + proline -> pmet_HMR_4776  (cytosol)
   Genes: P4HA2 or P4HA1 or P4HA3

271. (No1) (HMR_4776No1)
   pmet_HMR_4776 + 3.5613e-05 prot_O15460 -> CO2 + succinate + trans-4-hydroxy-L-proline  (cytosol)
   Genes: P4HA2

272. (arm) (arm_HMR_4778)
   NAD+ + trans-4-hydroxy-L-proline -> pmet_HMR_4778  (cytosol)
   Genes: PYCR3 or PYCR2 or PYCR1 or LEFTY1

273. (No1) (HMR_4778No1)
   1.2742e-06 prot_Q53H96 + pmet_HMR_4778 -> 2 H+ + L-1-pyrroline-3-hydroxy-5-carboxylate + NADH  (cytosol)
   Genes: PYCR3

274. (No2) (HMR_4778No2)
   1.2742e-06 prot_Q96C36 + pmet_HMR_4778 -> 2 H+ + L-1-pyrroline-3-hydroxy-5-carboxylate + NADH  (cytosol)
   Genes: PYCR2

275. (No3) (HMR_4778No3)
   1.2742e-06 prot_P32322 + pmet_HMR_4778 -> 2 H+ + L-1-pyrroline-3-hydroxy-5-carboxylate + NADH  (cytosol)
   Genes: PYCR1

276. (No4) (HMR_4778No4)
   1.2742e-06 prot_O75610 + pmet_HMR_4778 -> 2 H+ + L-1-pyrroline-3-hydroxy-5-carboxylate + NADH  (cytosol)
   Genes: LEFTY1

277. (arm) (arm_HMR_4780)
   NADP+ + trans-4-hydroxy-L-proline -> pmet_HMR_4780  (cytosol)
   Genes: PYCR3 or PYCR2 or PYCR1 or LEFTY1

278. (No1) (HMR_4780No1)
   5.0505e-06 prot_Q53H96 + pmet_HMR_4780 -> 2 H+ + L-1-pyrroline-3-hydroxy-5-carboxylate + NADPH  (cytosol)
   Genes: PYCR3

279. (No2) (HMR_4780No2)
   5.0505e-06 prot_Q96C36 + pmet_HMR_4780 -> 2 H+ + L-1-pyrroline-3-hydroxy-5-carboxylate + NADPH  (cytosol)
   Genes: PYCR2

280. (No3) (HMR_4780No3)
   5.0505e-06 prot_P32322 + pmet_HMR_4780 -> 2 H+ + L-1-pyrroline-3-hydroxy-5-carboxylate + NADPH  (cytosol)
   Genes: PYCR1

281. (No4) (HMR_4780No4)
   5.0505e-06 prot_O75610 + pmet_HMR_4780 -> 2 H+ + L-1-pyrroline-3-hydroxy-5-carboxylate + NADPH  (cytosol)
   Genes: LEFTY1

282. (No2) (HMR_4776No2)
   pmet_HMR_4776 + 3.5613e-05 prot_P13674 -> CO2 + succinate + trans-4-hydroxy-L-proline  (cytosol)
   Genes: P4HA1

283. (No3) (HMR_4776No3)
   pmet_HMR_4776 + 3.5613e-05 prot_Q7Z4N8 -> CO2 + succinate + trans-4-hydroxy-L-proline  (cytosol)
   Genes: P4HA3

284. (No1) (HMR_8610No1)
   FAD + proline + 3.4125e-06 prot_Q9UF12 -> 1-pyrroline-5-carboxylate + FADH2 + H+  (cytosol)
   Genes: PRODH2

285. (arm) (arm_HMR_3835)
   1-pyrroline-5-carboxylate + 2 H+ + NADH -> pmet_HMR_3835  (cytosol)
   Genes: PYCR3 or PYCR2 or PYCR1 or LEFTY1

286. (No1) (HMR_3835No1)
   1.2742e-06 prot_Q53H96 + pmet_HMR_3835 -> NAD+ + proline  (cytosol)
   Genes: PYCR3

287. (No2) (HMR_3835No2)
   1.2742e-06 prot_Q96C36 + pmet_HMR_3835 -> NAD+ + proline  (cytosol)
   Genes: PYCR2

288. (No3) (HMR_3835No3)
   1.2742e-06 prot_P32322 + pmet_HMR_3835 -> NAD+ + proline  (cytosol)
   Genes: PYCR1

289. (No4) (HMR_3835No4)
   1.2742e-06 prot_O75610 + pmet_HMR_3835 -> NAD+ + proline  (cytosol)
   Genes: LEFTY1

290. (No2) (HMR_3833No2)
   pmet_HMR_3833 + 3.7538e-06 prot_Q96C36 -> NADP+ + proline  (cytosol)
   Genes: PYCR2

291. (No3) (HMR_3833No3)
   pmet_HMR_3833 + 3.7538e-06 prot_P32322 -> NADP+ + proline  (cytosol)
   Genes: PYCR1

292. (No4) (HMR_3833No4)
   pmet_HMR_3833 + 3.7538e-06 prot_O75610 -> NADP+ + proline  (cytosol)
   Genes: LEFTY1

293. (arm) (arm_HMR_3993)
   2 N-(omega)-hydroxyarginine + NADPH + 2 O2 -> pmet_HMR_3993  (cytosol)
   Genes: NOS2 or NOS1 or NOS3

294. (No1) (HMR_3993No1)
   pmet_HMR_3993 + 1.177e-05 prot_P35228 -> 2 citrulline + H+ + 2 H2O + NADP+ + 2 NO  (cytosol)
   Genes: NOS2

295. (No2) (HMR_3993No2)
   pmet_HMR_3993 + 1.177e-05 prot_P29475 -> 2 citrulline + H+ + 2 H2O + NADP+ + 2 NO  (cytosol)
   Genes: NOS1

296. (No3) (HMR_3993No3)
   pmet_HMR_3993 + 1.177e-05 prot_P29474 -> 2 citrulline + H+ + 2 H2O + NADP+ + 2 NO  (cytosol)
   Genes: NOS3

297. (arm) (arm_HMR_4190)
   arginine + H+ + NADPH + O2 -> pmet_HMR_4190  (cytosol)
   Genes: NOS2 or NOS1 or NOS3

298. (No1) (HMR_4190No1)
   1.177e-05 prot_P35228 + pmet_HMR_4190 -> H2O + N-(omega)-hydroxyarginine + NADP+  (cytosol)
   Genes: NOS2

299. (reversible) (arm) (arm_HMR_4190_REV)
   H2O + N-(omega)-hydroxyarginine + NADP+ -> pmet_HMR_4190_REV  (cytosol)
   Genes: NOS2 or NOS1 or NOS3

300. (reversible) (No1) (HMR_4190_REVNo1)
   6.5669e-06 prot_P35228 + pmet_HMR_4190_REV -> arginine + H+ + NADPH + O2  (cytosol)
   Genes: NOS2

301. L-Arginine, NADPH:Oxygen Oxidoreductase (Nitric-Oxide-Forming) (arm) (arm_r0145)
   arginine + 2 NADPH + 2 O2 -> pmet_r0145  (cytosol)
   Genes: NOS2 or NOS1 or NOS3

302. L-Arginine, NADPH:Oxygen Oxidoreductase (Nitric-Oxide-Forming) (No1) (r0145No1)
   2.354e-05 prot_P35228 + pmet_r0145 -> citrulline + 2 H2O + 2 NADP+ + NO  (cytosol)
   Genes: NOS2

303. L-Arginine, NADPH:Oxygen Oxidoreductase (Nitric-Oxide-Forming) (No2) (r0145No2)
   2.354e-05 prot_P29475 + pmet_r0145 -> citrulline + 2 H2O + 2 NADP+ + NO  (cytosol)
   Genes: NOS1

304. L-Arginine, NADPH:Oxygen Oxidoreductase (Nitric-Oxide-Forming) (No3) (r0145No3)
   2.354e-05 prot_P29474 + pmet_r0145 -> citrulline + 2 H2O + 2 NADP+ + NO  (cytosol)
   Genes: NOS3

305. (reversible) (No2) (HMR_4190_REVNo2)
   6.5669e-06 prot_P29475 + pmet_HMR_4190_REV -> arginine + H+ + NADPH + O2  (cytosol)
   Genes: NOS1

306. (reversible) (No3) (HMR_4190_REVNo3)
   6.5669e-06 prot_P29474 + pmet_HMR_4190_REV -> arginine + H+ + NADPH + O2  (cytosol)
   Genes: NOS3

307. (No2) (HMR_4190No2)
   1.177e-05 prot_P29475 + pmet_HMR_4190 -> H2O + N-(omega)-hydroxyarginine + NADP+  (cytosol)
   Genes: NOS1

308. (No3) (HMR_4190No3)
   1.177e-05 prot_P29474 + pmet_HMR_4190 -> H2O + N-(omega)-hydroxyarginine + NADP+  (cytosol)
   Genes: NOS3

309. (No1) (HMR_4583No1)
   creatine + H+ + SAH + 7.3099e-05 prot_Q14353 -> guanidinoacetate + SAM  (cytosol)
   Genes: GAMT

310. (reversible) (No1) (HMR_4583_REVNo1)
   guanidinoacetate + SAM + 0.0034294 prot_Q14353 -> creatine + H+ + SAH  (cytosol)
   Genes: GAMT

311. (arm) (arm_HMR_8427)
   ADP + creatine-phosphate + H+ -> pmet_HMR_8427  (mitochondria)
   Genes: CKM or CKMT2 or CKB or CKMT1A or CKMT1B

312. (No1) (HMR_8427No1)
   pmet_HMR_8427 [mitochondria] + 5.7475e-07 prot_P06732 [cytosol] -> ATP [mitochondria] + creatine [mitochondria]
   Genes: CKM

313. (reversible) (arm) (arm_HMR_8427_REV)
   ATP + creatine -> pmet_HMR_8427_REV  (mitochondria)
   Genes: CKM or CKMT2 or CKB or CKMT1A or CKMT1B

314. (reversible) (No1) (HMR_8427_REVNo1)
   6.6613e-07 prot_P06732 [cytosol] + pmet_HMR_8427_REV [mitochondria] -> ADP [mitochondria] + creatine-phosphate [mitochondria] + H+ [mitochondria]
   Genes: CKM

315. (reversible) (No2) (HMR_8427_REVNo2)
   6.6613e-07 prot_P17540 [cytosol] + pmet_HMR_8427_REV [mitochondria] -> ADP [mitochondria] + creatine-phosphate [mitochondria] + H+ [mitochondria]
   Genes: CKMT2

316. (reversible) (No3) (HMR_8427_REVNo3)
   6.6613e-07 prot_P12277 [cytosol] + pmet_HMR_8427_REV [mitochondria] -> ADP [mitochondria] + creatine-phosphate [mitochondria] + H+ [mitochondria]
   Genes: CKB

317. (reversible) (No4) (HMR_8427_REVNo4)
   6.6613e-07 prot_P12532 [cytosol] + pmet_HMR_8427_REV [mitochondria] -> ADP [mitochondria] + creatine-phosphate [mitochondria] + H+ [mitochondria]
   Genes: CKMT1A

318. (No2) (HMR_8427No2)
   pmet_HMR_8427 [mitochondria] + 5.7475e-07 prot_P17540 [cytosol] -> ATP [mitochondria] + creatine [mitochondria]
   Genes: CKMT2

319. (No3) (HMR_8427No3)
   pmet_HMR_8427 [mitochondria] + 5.7475e-07 prot_P12277 [cytosol] -> ATP [mitochondria] + creatine [mitochondria]
   Genes: CKB

320. (No4) (HMR_8427No4)
   pmet_HMR_8427 [mitochondria] + 5.7475e-07 prot_P12532 [cytosol] -> ATP [mitochondria] + creatine [mitochondria]
   Genes: CKMT1A